1,6-anhydro-N-acetylmuramate degradation in Pontibacter indicus

Class: Amino-sugar metabolism. Proteins placed by automatic annotation (unreviewed entries).

Member: anhydro-N-acetylmuramic acid kinase (EC 2.7.1.170). Genes: anmK (SAMN05444128_1322, A0A1R3WZ13)
  1,6-anhydro-N-acetyl-beta-muramate + ATP + H2O = N-acetyl-D-muramate 6-phosphate + ADP + H(+) [RHEA:24952]
